Thiamine diphosphate biosynthesis in Mycolicibacterium neworleansense

Class: Cofactor biosynthesis. Proteins placed by automatic annotation (unreviewed entries).

Sub-pathway: 4-amino-2-methyl-5-diphosphomethylpyrimidine from 5-amino-1-(5-phospho-D-ribosyl)imidazole
Step 2 of 3: hydroxymethylpyrimidine kinase (EC 2.7.1.49); phosphooxymethylpyrimidine kinase (EC 2.7.4.7). Genes: BN2156_03307 (A0A0H5S5K9)
  4-amino-5-hydroxymethyl-2-methylpyrimidine + ATP = 4-amino-2-methyl-5-(phosphooxymethyl)pyrimidine + ADP + H(+) [RHEA:23096]
  4-amino-2-methyl-5-(phosphooxymethyl)pyrimidine + ATP = 4-amino-2-methyl-5-(diphosphooxymethyl)pyrimidine + ADP [RHEA:19893]

Sub-pathway: thiamine phosphate from 4-amino-2-methyl-5-diphosphomethylpyrimidine and 4-methyl-5-(2-phosphoethyl)-thiazole
Step 1 of 1: thiamine phosphate synthase (EC 2.5.1.3). Genes: thiE (BN2156_03398, A0A0H5RRE7)
  4-methyl-5-(2-phosphooxyethyl)-thiazole + 4-amino-2-methyl-5-(diphosphooxymethyl)pyrimidine + H(+) = thiamine phosphate + diphosphate [RHEA:22328]
  2-[(2R,5Z)-2-carboxy-4-methylthiazol-5(2H)-ylidene]ethyl phosphate + 4-amino-2-methyl-5-(diphosphooxymethyl)pyrimidine + 2 H(+) = thiamine phosphate + CO2 + diphosphate [RHEA:47844]
  2-(2-carboxy-4-methylthiazol-5-yl)ethyl phosphate + 4-amino-2-methyl-5-(diphosphooxymethyl)pyrimidine + 2 H(+) = thiamine phosphate + CO2 + diphosphate [RHEA:47848]

Sub-pathway: thiamine diphosphate from thiamine phosphate
Step 1 of 1: thiamine-phosphate kinase (EC 2.7.4.16). Genes: thiL (BN2156_02025, A0A0H5RNW0)
  thiamine phosphate + ATP = thiamine diphosphate + ADP [RHEA:15913]

Not placed at a step:
Member: pyridoxal kinase (EC 2.7.1.35). Genes: BN2156_03670 (A0A0H5RTI2)
  pyridoxal + ATP = pyridoxal 5'-phosphate + ADP + H(+) [RHEA:10224]
Member: glycine oxidase (EC 1.4.3.19). Genes: thiO (BN2156_03396, A0A0H5RSQ9)
  glycine + O2 + H2O = glyoxylate + H2O2 + NH4(+) [RHEA:11532]
Member: phosphomethylpyrimidine synthase (EC 4.1.99.17). Genes: thiC (BN2156_03306, A0A0H5RR61)
  5-amino-1-(5-phospho-beta-D-ribosyl)imidazole + S-adenosyl-L-methionine = 4-amino-2-methyl-5-(phosphooxymethyl)pyrimidine + CO + 5'-deoxyadenosine + formate + L-methionine + 3 H(+) [RHEA:24840]
Member: aminopyrimidine aminohydrolase (EC 3.5.99.2). Genes: BN2156_01107 (A0A0H5RZV9)
  4-amino-5-aminomethyl-2-methylpyrimidine + H2O = 4-amino-5-hydroxymethyl-2-methylpyrimidine + NH4(+) [RHEA:31799]
  thiamine + H2O = 5-(2-hydroxyethyl)-4-methylthiazole + 4-amino-5-hydroxymethyl-2-methylpyrimidine + H(+) [RHEA:17509]
